Pathway: Autophagy - other - Zygotorulaspora mrakii
KEGG pathway zmk04136
Organism: Zygotorulaspora mrakii (Eukaryotes > Fungi > Ascomycetes > Saccharomycetes)
Projected from a reference pathway through KEGG orthologs, so not all of it need apply to this organism.
Only part of this genome's gene assignments is listed here.
Class: Cellular Processes > Transport and catabolism

Interactions and regulation (reference wiring, genes placed by orthology)
HG535_0E00690 [RAPTOR] binds HG535_0G05370 [MTOR].
HG535_0G05370 [MTOR] binds HG535_0B04250 [MLST8].
The complex of HG535_0E00690 [RAPTOR] + HG535_0G05370 [MTOR] + HG535_0B04250 [MLST8] inhibits the complex of HG535_0G01920 [ULK2] + HG535_0C06210 [ATG13] + HG535_0A02530 [ATG11] by phosphorylation.
The complex of HG535_0E00690 [RAPTOR] + HG535_0G05370 [MTOR] + HG535_0B04250 [MLST8] activates HG535_0C05380 [IGBP1].
HG535_0C05380 [IGBP1] activates HG535_0E04690 [PPP2C].
HG535_0E04690 [PPP2C] inhibits the complex of HG535_0G01920 [ULK2] + HG535_0C06210 [ATG13] + HG535_0A02530 [ATG11] by dephosphorylation.
HG535_0G01920 [ULK2] activates HG535_0C06210 [ATG13].
HG535_0C06210 [ATG13] binds HG535_0A02530 [ATG11].
HG535_0F04470 [PIK3C3] activates 1-Phosphatidyl-D-myo-inositol by phosphorylation.
HG535_0A06030 [ATG5] binds HG535_0G02040 [ATG12].
The complex of HG535_0G02040 [ATG12] + HG535_0A06030 [ATG5] indirectly activates HG535_0H01590 [GABARAP].
The complex of HG535_0G02040 [ATG12] + HG535_0A06030 [ATG5] activates HG535_0A06960 [ATG3].
HG535_0A06960 [ATG3] activates HG535_0H01590 [GABARAP].
HG535_0D00410 [ATG4] activates HG535_0H01590 [GABARAP].
HG535_0D00410 [ATG4] inhibits the complex of HG535_0H01590 [GABARAP] + Phosphatidylethanolamine.
HG535_0E00850 [ATG7] activates HG535_0G02040 [ATG12] and HG535_0H01590 [GABARAP].

Genes
HG535_0F04470: uncharacterized protein [K00914; EC 2.7.1.137]
HG535_0E04690: uncharacterized protein [K04382; EC 3.1.3.16]
HG535_0G05370: uncharacterized protein [K07203; EC 2.7.11.1]
HG535_0E00690: uncharacterized protein [K07204]
HG535_0B04250: uncharacterized protein [K08266]
HG535_0G01920: uncharacterized protein [K08269; EC 2.7.11.1]
HG535_0A02530: uncharacterized protein [K08330]
HG535_0C06210: uncharacterized protein [K08331]
HG535_0A02440: uncharacterized protein [K08333; EC 2.7.11.1]
HG535_0A03800: uncharacterized protein [K08334]
HG535_0G02040: uncharacterized protein [K08336]
HG535_0E00850: uncharacterized protein [K08337]
HG535_0A06030: uncharacterized protein [K08339]
HG535_0H01590: uncharacterized protein [K08341]
HG535_0D00410: uncharacterized protein [K08342; EC 3.4.22.-]
HG535_0A06960: uncharacterized protein [K08343]
HG535_0C05380: uncharacterized protein [K17606]
HG535_0D00240: uncharacterized protein [K17906]
HG535_0E04960: uncharacterized protein [K17907]
HG535_0C04530: uncharacterized protein [K17908]
HG535_0H02790: uncharacterized protein [K17908]
